L-cysteine biosynthesis in Stenotrophomonas chelatiphaga

Class: Amino-acid biosynthesis. Proteins placed by automatic annotation (unreviewed entries).

Sub-pathway: L-cysteine from L-serine
Step 1 of 2. Genes: ABB28_15300 (A0A0R0CK28)
  succinyl-CoA + L-serine = O-succinyl-L-serine + CoA [RHEA:52820]
Step 2 of 2: cysteine synthase (EC 2.5.1.47). Genes: ABB28_15995 (A0A0R0CG15)
  O-acetyl-L-serine + hydrogen sulfide = L-cysteine + acetate [RHEA:14829]
